Organism: Petunia axillaris
Source: MapMan bin assignment (PLAZA 5.0)

Cytosolic (22):
Peaxi162Scf00452g00331, Peaxi162Scf00921g00255, Peaxi162Scf00329g00422, Peaxi162Scf01826g00013, Peaxi162Scf00110g02021, Peaxi162Scf00076g00811, Peaxi162Scf00532g00036, Peaxi162Scf00186g01211, Peaxi162Scf00532g00032, Peaxi162Scf00434g00422, Peaxi162Scf00385g00622, Peaxi162Scf00074g01920, Peaxi162Scf00699g00648, Peaxi162Scf00434g00423, Peaxi162Scf00064g01529, Peaxi162Scf00347g01016, Peaxi162Scf00708g00011, Peaxi162Scf00064g01432, Peaxi162Scf00760g00322, Peaxi162Scf00184g00144, Peaxi162Scf00271g00616, Peaxi162Scf00068g01810

Methylglyoxal degradation (8):
Peaxi162Scf00147g00614, Peaxi162Scf00161g00057, Peaxi162Scf00180g00311, Peaxi162Scf00304g00832, Peaxi162Scf00344g00202, Peaxi162Scf00539g00613, Peaxi162Scf00665g00141, Peaxi162Scf00682g00012

MapMan bin: Cellular respiration > glycolysis
Identifier: 2.1
Parent bin: Cellular respiration
Child terms with annotated genes: Cellular respiration > glycolysis > cytosolic glycolysis (22); Cellular respiration > glycolysis > methylglyoxal degradation (8)
